FoF1-type ATP synthase in Akkermansia muciniphila ATCC BAA-835

Genome GCF_000020225.1 (Verrucomicrobiota); 7 of 12 orthologous groups present.

- AtpA, FoF1-type ATP synthase, alpha subunit (COG0056; EC 7.1.2.2): AMUC_RS02785 (WP_012419561.1, 510 aa)
  ATP + H2O + 4 H(+)(in) = ADP + phosphate + 5 H(+)(out)
- AtpD, FoF1-type ATP synthase, beta subunit (COG0055; EC 7.1.2.2): AMUC_RS02775 (WP_012419559.1, 473 aa)
  ATP + H2O + 4 H(+)(in) = ADP + phosphate + 5 H(+)(out)
- AtpG, FoF1-type ATP synthase, gamma subunit (COG0224; EC 7.1.2.2): AMUC_RS02780 (WP_012419560.1, 290 aa)
  ATP + H2O + 4 H(+)(in) = ADP + phosphate + 5 H(+)(out)
- AtpH, FoF1-type ATP synthase, delta subunit (COG0712; EC 7.1.2.2): AMUC_RS02790 (WP_012419562.1, 135 aa)
  ATP + H2O + 4 H(+)(in) = ADP + phosphate + 5 H(+)(out)
- AtpC, FoF1-type ATP synthase, epsilon subunit (COG0355; EC 7.1.2.2): AMUC_RS02770 (WP_012419558.1, 140 aa)
  ATP + H2O + 4 H(+)(in) = ADP + phosphate + 5 H(+)(out)
- AtpB, FoF1-type ATP synthase, membrane subunit a (COG0356; EC 7.1.2.2): AMUC_RS02805 (WP_012419565.1, 312 aa)
  ATP + H2O + 4 H(+)(in) = ADP + phosphate + 5 H(+)(out)
- AtpF, FoF1-type ATP synthase, membrane subunit b or b' (COG0711; EC 7.1.2.2): AMUC_RS02795 (WP_012419563.1, 175 aa)
  ATP + H2O + 4 H(+)(in) = ADP + phosphate + 5 H(+)(out)
Not found in this genome: AtpE (COG0636), AtpI (COG3312), AtpZ (COG5336), Atp1 (COG5756), AtpR (COG5757)
